Aminosugar metabolism in Bifidobacterium longum ERR2230158
Subsystem of AGORA2 Bifidobacterium longum ERR2230158, a genome-scale metabolic model of Bifidobacterium longum ERR2230158, version 2.01. It holds 13 reactions and 10 genes.

1. N-Acetylglucosamine-6-Phosphate Deacetylase, EC 3.5.1.25
   N-acetyl-D-glucosamine 6-phosphate(2-) + H2O -> Acetate + D-Glucosamine 6-phosphate  (cytosol)
   Genes: ERR2230158.contigs.RAST.CDS.753

2. Glucosamine-6-Phosphate Deaminase, EC 3.5.99.6
   D-Glucosamine 6-phosphate + H2O -> D-Fructose 6-phosphate + Ammonium  (cytosol)
   Genes: ERR2230158.contigs.RAST.CDS.752

3. Glutamine-Fructose-6-Phosphate Transaminase, EC 2.6.1.16
   D-Fructose 6-phosphate + L-glutamine -> D-Glucosamine 6-phosphate + L-glutamate  (cytosol)
   Genes: ERR2230158.contigs.RAST.CDS.655

4. Hexosaminidase, EC 3.2.1.52
   N,N-diacetylchitobiose + H2O <-> 2 N-acetyl-D-glucosamine  (cytosol)
   Genes: ERR2230158.contigs.RAST.CDS.1806

5. N-Acetylglucosamine 2-Epimerase, EC 5.1.3.8
   N-acetyl-D-glucosamine <-> N-acetyl-D-mannosamine  (cytosol)
   Genes: ERR2230158.contigs.RAST.CDS.746

6. hexokinase (D-galactosamine:ATP)
   ATP + D-Galactosamine -> ADP + D-galactosamine-6-phosphate  (cytosol)

7. Galactosamine-6-phosphate deaminase
   D-galactosamine-6-phosphate + H2O -> Ammonium + D-Tagatose 6-phosphate  (cytosol)

8. UDP-N-Acetylglucosamine Diphosphorylase, EC 2.7.7.23
   N-Acetyl-D-glucosamine 1-phosphate + H+ + UTP -> Diphosphate + UDP-N-acetyl-alpha-D-glucosamine(2-)  (cytosol)
   Genes: ERR2230158.contigs.RAST.CDS.1745 and ERR2230158.contigs.RAST.CDS.1745

9. UDP-N-acetylglucosamine 2-epimerase, EC 5.1.3.14
   UDP-N-acetyl-alpha-D-glucosamine(2-) <-> UDP-N-acetyl-D-mannosamine  (cytosol)

10. beta-1,4-N-acetylmannosaminyltransferase, EC 2.4.1.187
   UDP-N-acetyl-D-mannosamine + Undecaprenyl diphospho N-acetyl-glucosamine <-> N-Acetyl-beta-D-mannosaminyl-1,4-N-acetyl-D- glucosaminyldiphosphoundecaprenol + H+ + UDP  (cytosol)

11. UDP-N-Acetylglucosamine 4-Epimerase, EC 5.1.3.7
   UDP-N-acetyl-alpha-D-glucosamine(2-) <-> UDP-N-acetyl-D-galactosamine(2-)  (cytosol)
   Genes: ERR2230158.contigs.RAST.CDS.1981 or ERR2230158.contigs.RAST.CDS.2008

12. UDP-N-acetylglucosamine 1-carboxyvinyltransferase (EC 2.5.1.7)
   Phosphoenolpyruvate + UDP-N-acetyl-alpha-D-glucosamine(2-) <-> phosphate + UDP-N-acetyl-3-O-(1-carboxyvinyl)-D-glucosamine  (cytosol)
   Genes: ERR2230158.contigs.RAST.CDS.451

13. UDPgalactopyranose mutase, EC 5.4.99.9
   UDP-D-galactose(2-) -> UDP-D-galacto-1,4-furanose  (cytosol)
   Genes: ERR2230158.contigs.RAST.CDS.477

Genes: ERR2230158.contigs.RAST.CDS.746, ERR2230158.contigs.RAST.CDS.753, ERR2230158.contigs.RAST.CDS.1806, ERR2230158.contigs.RAST.CDS.752, ERR2230158.contigs.RAST.CDS.655, ERR2230158.contigs.RAST.CDS.1981, ERR2230158.contigs.RAST.CDS.2008, ERR2230158.contigs.RAST.CDS.451, ERR2230158.contigs.RAST.CDS.1745, ERR2230158.contigs.RAST.CDS.477